Pathway: Porphyrin metabolism - Nostoc linckia
KEGG pathway nlk00860
Organism: Nostoc linckia (Prokaryotes > Bacteria > Cyanobacteriota > Nostoc)
Genes are placed on KEGG's reference pathway by orthology. The organism may not use every step.
Only part of this genome's gene assignments is listed here.
Class: Metabolism > Metabolism of cofactors and vitamins

Reactions
Cobalt-factor III => Cobalt-precorrin 4. S-Adenosyl-L-methionine + Cobalt-factor III + Reduced acceptor <=> S-Adenosyl-L-homocysteine + Cobalt-precorrin 4 + Acceptor (R11580, EC 2.1.1.272). Catalysed by cobalt-precorrin 5A hydrolase / cobalt-factor III methyltransferase / precorrin-3B C17-methyltransferase: NIES25_01820.
Cobalt-precorrin 5A => Cobalt-precorrin 5B. Cobalt-precorrin 5A + H2O <=> Cobalt-precorrin 5B + Acetaldehyde (R07772, EC 3.7.1.12). Catalysed by cobalt-precorrin 5A hydrolase / cobalt-factor III methyltransferase / precorrin-3B C17-methyltransferase: NIES25_01820.
Cobalt-dihydro-precorrin 6 => Cobalt-precorrin 7. Cobalt-dihydro-precorrin 6 + S-Adenosyl-L-methionine <=> Cobalt-precorrin 7 + S-Adenosyl-L-homocysteine + CO2 (R07774, EC 2.1.1.196). Catalysed by precorrin-6B C5,15-methyltransferase / cobalt-precorrin-6B C5,C15-methyltransferase: NIES25_65970.
Cobalt-precorrin 7 => Cobalt-precorrin 8. Cobalt-precorrin 7 + S-Adenosyl-L-methionine <=> Cobalt-precorrin 8 + S-Adenosyl-L-homocysteine (R07775, EC 2.1.1.289). Catalysed by precorrin-6B C5,15-methyltransferase / cobalt-precorrin-6B C5,C15-methyltransferase: NIES25_65970.
Precorrin 3B => Precorrin 4. S-Adenosyl-L-methionine + Precorrin 3B <=> S-Adenosyl-L-homocysteine + Precorrin 4 (R05180, EC 2.1.1.131). Catalysed by cobalt-precorrin 5A hydrolase / cobalt-factor III methyltransferase / precorrin-3B C17-methyltransferase: NIES25_01820.
Precorrin 6Y => Precorrin 8X. 2 S-Adenosyl-L-methionine + Precorrin 6Y <=> 2 S-Adenosyl-L-homocysteine + Precorrin 8X + CO2 (R05149, EC 2.1.1.132). Catalysed by precorrin-6B C5,15-methyltransferase / cobalt-precorrin-6B C5,C15-methyltransferase: NIES25_65970.
Adenosyl cobinamide => Adenosyl cobinamide phosphate. Adenosyl cobinamide + ATP <=> Adenosyl cobinamide phosphate + ADP (R05221, EC 2.7.1.156). Catalysed by adenosylcobinamide kinase / adenosylcobinamide-phosphate guanylyltransferase: NIES25_50070.
Adenosyl cobinamide => Adenosyl cobinamide phosphate. Adenosyl cobinamide + GTP <=> Adenosyl cobinamide phosphate + GDP (R06558, EC 2.7.1.156). Catalysed by adenosylcobinamide kinase / adenosylcobinamide-phosphate guanylyltransferase: NIES25_50070.
Adenosyl cobinamide phosphate => Adenosine-GDP-cobinamide. Adenosyl cobinamide phosphate + GTP <=> Adenosine-GDP-cobinamide + Diphosphate (R05222, EC 2.7.7.62). Catalysed by adenosylcobinamide kinase / adenosylcobinamide-phosphate guanylyltransferase: NIES25_50070.
Heme => Heme O. Heme + H2O + trans,trans-Farnesyl diphosphate <=> Heme O + Diphosphate (R07411, EC 2.5.1.141). Catalysed by heme o synthase: NIES25_24100.
Heme O => Heme A. Heme O + H2O + 2 Acceptor <=> Heme A + 2 Reduced acceptor (R07412, EC 1.17.99.9). Catalysed by heme a synthase: NIES25_24110.
